Neuroactive ligand signaling - Penicillium rubens
KEGG pathway pcs04082
Organism: Penicillium rubens (Eukaryotes > Fungi > Ascomycetes > Eurotiomycetes)
Derived from the reference map by orthology, which does not show that the pathway is active here.
Class: Environmental Information Processing > Signaling molecules and interaction

Genes
* N7525_002474: uncharacterized protein [K01049; EC 3.1.1.7]
* N7525_007180: uncharacterized protein [K02677; EC 2.7.11.13]
* N7525_004738: uncharacterized protein [K04345; EC 2.7.11.11]
* N7525_009823: uncharacterized protein [K04345; EC 2.7.11.11]
* N7525_007209: uncharacterized protein [K04536]
* N7525_002945: uncharacterized protein [K04630]
* N7525_003002: uncharacterized protein [K04630]
